LPS lipid A biosynthesis in Nitrogeniibacter mangrovi

Class: Bacterial outer membrane biogenesis. Proteins placed by automatic annotation (unreviewed entries).

Member: glucosamine-1-phosphate N-acetyltransferase (EC 2.3.1.157); UDP-N-acetylglucosamine diphosphorylase (EC 2.7.7.23). Genes: glmU (G3580_03585, A0A6C1B1V1)
  alpha-D-glucosamine 1-phosphate + acetyl-CoA = N-acetyl-alpha-D-glucosamine 1-phosphate + CoA + H(+) [RHEA:13725]
  N-acetyl-alpha-D-glucosamine 1-phosphate + UTP + H(+) = UDP-N-acetyl-alpha-D-glucosamine + diphosphate [RHEA:13509]
Member: UDP-3-O-(3-hydroxymyristoyl)glucosamine N-acyltransferase (EC 2.3.1.191). Genes: lpxD (G3580_10435, A0A6C1B3R0)
  a UDP-3-O-[(3R)-3-hydroxyacyl]-alpha-D-glucosamine + a (3R)-hydroxyacyl-[ACP] = a UDP-2-N,3-O-bis[(3R)-3-hydroxyacyl]-alpha-D-glucosamine + holo-[ACP] + H(+) [RHEA:53836]
Member: lipid-A-disaccharide synthase (EC 2.4.1.182). Genes: lpxB (G3580_10420, A0A6C1B6V0)
  a lipid X + a UDP-2-N,3-O-bis[(3R)-3-hydroxyacyl]-alpha-D-glucosamine = a lipid A disaccharide + UDP + H(+) [RHEA:67828]
